Lipoprotein biosynthesis (signal peptide cleavage) in Candidatus Brocadia sapporoensis

Class: Protein modification. Proteins placed by automatic annotation (unreviewed entries).

Other members. Genes: lspA (BIY37_10470, A0A1V6LY00)
